Thiamine diphosphate biosynthesis in Variovorax paradoxus

Class: Cofactor biosynthesis. Proteins placed by automatic annotation (unreviewed entries).

Sub-pathway: thiamine phosphate from 4-amino-2-methyl-5-diphosphomethylpyrimidine and 4-methyl-5-(2-phosphoethyl)-thiazole
Step 1 of 1: thiamine phosphate synthase (EC 2.5.1.3). Genes: K0PW39, thiE (VPARA_09650, A0A0H2M6C9)
  4-methyl-5-(2-phosphooxyethyl)-thiazole + 4-amino-2-methyl-5-(diphosphooxymethyl)pyrimidine + H(+) = thiamine phosphate + diphosphate [RHEA:22328]
  2-[(2R,5Z)-2-carboxy-4-methylthiazol-5(2H)-ylidene]ethyl phosphate + 4-amino-2-methyl-5-(diphosphooxymethyl)pyrimidine + 2 H(+) = thiamine phosphate + CO2 + diphosphate [RHEA:47844]
  2-(2-carboxy-4-methylthiazol-5-yl)ethyl phosphate + 4-amino-2-methyl-5-(diphosphooxymethyl)pyrimidine + 2 H(+) = thiamine phosphate + CO2 + diphosphate [RHEA:47848]

Sub-pathway: thiamine diphosphate from thiamine phosphate
Step 1 of 1: thiamine-phosphate kinase (EC 2.7.4.16). Genes: thiL (VPARA_19000, A0A0H2M4Y0)
  thiamine phosphate + ATP = thiamine diphosphate + ADP [RHEA:15913]

Not placed at a step:
Member: phosphomethylpyrimidine synthase (EC 4.1.99.17). Genes: thiC (VPARA_52190, A0A0H2M9I4)
  5-amino-1-(5-phospho-beta-D-ribosyl)imidazole + S-adenosyl-L-methionine = 4-amino-2-methyl-5-(phosphooxymethyl)pyrimidine + CO + 5'-deoxyadenosine + formate + L-methionine + 3 H(+) [RHEA:24840]
Member: thiazole synthase (EC 2.8.1.10). Genes: thiG (K0PIP0), thiG (VPARA_09640, A0A0H2M6J8)
  [ThiS sulfur-carrier protein]-C-terminal-Gly-aminoethanethioate + 2-iminoacetate + 1-deoxy-D-xylulose 5-phosphate = [ThiS sulfur-carrier protein]-C-terminal Gly-Gly + 2-[(2R,5Z)-2-carboxy-4-methylthiazol-5(2H)-ylidene]ethyl phosphate + 2 H2O + H(+) [RHEA:26297]
Other members. Genes: thiD2 (VPARA_15780, A0A0H2MA23), thiD1 (VPARA_09610, A0A0H2MMH3)
